A KEGG organism pathway
Organism: Pelodiscus sinensis (Chinese soft-shelled turtle) (Eukaryotes > Animals > Reptiles > Testudines)
The steps and any description are KEGG's general ones. This genome's genes are matched to them by orthology.

## Reaction sequence 1
1. Choline => Betaine aldehyde. Choline + Acceptor <=> Betaine aldehyde + Reduced acceptor (R01025, EC 1.1.99.1). Catalysed by choline dehydrogenase: CHDH (102447520).
2. Betaine aldehyde => Betaine. Betaine aldehyde + NAD+ + H2O <=> Betaine + NADH + 2 H+ (R02565, EC 1.2.1.8). Catalysed by aldehyde dehydrogenase family 7 member A1: ALDH7A1 (102458471). Alternatively: Betaine aldehyde + NADP+ + H2O <=> Betaine + NADPH + 2 H+ (R02566, EC 1.2.1.8). Catalysed by aldehyde dehydrogenase family 7 member A1: ALDH7A1.

## Reaction sequence 2
1. Glycine + Lipoylprotein <=> [Protein]-S8-aminomethyldihydrolipoyllysine + CO2 (R03425, EC 1.4.4.2). Catalysed by glycine cleavage system P protein (glycine dehydrogenase): GLDC (102451010).
2. [Protein]-S8-aminomethyldihydrolipoyllysine + Tetrahydrofolate <=> Dihydrolipoylprotein + 5,10-Methylenetetrahydrofolate + Ammonia (R04125, EC 2.1.2.10). Catalysed by glycine cleavage system T protein (aminomethyltransferase): AMT (102451894).
3. Dihydrolipoylprotein => Lipoylprotein. Dihydrolipoylprotein + NAD+ <=> Lipoylprotein + NADH + H+ (R03815, EC 1.8.1.4). Catalysed by dihydrolipoyl dehydrogenase: DLD (102462504).
4. From the substrate of step 2: Glycine + Tetrahydrofolate => Ammonia + 5,10-Methylenetetrahydrofolate. Glycine + Tetrahydrofolate + NAD+ <=> 5,10-Methylenetetrahydrofolate + Ammonia + CO2 + NADH + H+ (R01221, EC 1.4.1.27). Catalysed by glycine cleavage system P protein (glycine dehydrogenase): GLDC; dihydrolipoyl dehydrogenase: DLD; glycine cleavage system T protein (aminomethyltransferase): AMT; glycine cleavage system H protein: GCSH (102458200).

## Reaction sequence 3
1. Betaine => N,N-Dimethylglycine. Betaine + L-Homocysteine <=> N,N-Dimethylglycine + L-Methionine (R02821, EC 2.1.1.5). Catalysed by betaine-homocysteine S-methyltransferase: 102445649.
2. N,N-Dimethylglycine => Sarcosine. N,N-Dimethylglycine + Tetrahydrofolate + Electron-transferring flavoprotein <=> Sarcosine + 5,10-Methylenetetrahydrofolate + Reduced electron-transferring flavoprotein (R01565, EC 1.5.8.4). Catalysed by dimethylglycine dehydrogenase: DMGDH (102445412).
3. Sarcosine => Glycine. Sarcosine + Tetrahydrofolate + Electron-transferring flavoprotein <=> Glycine + 5,10-Methylenetetrahydrofolate + Reduced electron-transferring flavoprotein (R00611, EC 1.5.8.3). Catalysed by sarcosine dehydrogenase: SARDH (102455800).

## Reaction sequence 4
1. L-Serine + L-Homocysteine => L-Cystathionine. L-Serine + L-Homocysteine <=> L-Cystathionine + H2O (R01290, EC 4.2.1.22). Catalysed by cystathionine beta-synthase: 102445047, 102444730.
2. L-Cystathionine <=> L-Cysteine. L-Cystathionine + H2O <=> L-Cysteine + Ammonia + 2-Oxobutanoate (R01001, EC 4.4.1.1). Catalysed by cystathionine gamma-lyase: CTH (102450482).

## Reaction sequence 5
1. L-Arginine => Guanidinoacetate. L-Arginine + Glycine <=> L-Ornithine + Guanidinoacetate (R00565, EC 2.1.4.1). Catalysed by glycine amidinotransferase: GATM (102462002).
2. Guanidinoacetate => Creatine. S-Adenosyl-L-methionine + Guanidinoacetate <=> S-Adenosyl-L-homocysteine + Creatine (R01883, EC 2.1.1.2). Catalysed by guanidinoacetate N-methyltransferase: GAMT (102458769).
3. Creatine => Phosphocreatine. ATP + Creatine <=> ADP + Phosphocreatine (R01881, EC 2.7.3.2). Catalysed by creatine kinase: CKB (102457144), CKMT2 (102459236), 142825182.
4. Phosphocreatine => Creatinine. Phosphocreatine <=> Creatinine + Orthophosphate (R07420). Non-enzymatic.

## Reaction sequence 6 (genes listed for only part of it)
1. Betaine => N,N-Dimethylglycine. Reaction R13016. No gene is listed for this step.
2. N,N-Dimethylglycine => Sarcosine. Reaction R01565 (DMGDH), as in step 2 of reaction sequence 3.
3. Sarcosine => Glycine. Reaction R00610 or R12967 or R13029. No gene is listed for this step.
4. Glycine <=> L-Serine. 5,10-Methylenetetrahydrofolate + Glycine + H2O <=> Tetrahydrofolate + L-Serine (R00945, EC 2.1.2.1). Catalysed by glycine hydroxymethyltransferase: SHMT1 (102445079).
5. L-Serine => Pyruvate. L-Serine <=> Pyruvate + Ammonia (R00220, EC 4.3.1.17, 4.3.1.19). Catalysed by threonine dehydratase: 102460488; L-serine/L-threonine ammonia-lyase: SDSL (102452378), 102454795.

## Reaction sequence 7 (genes listed for only part of it)
1. 3-Phospho-D-glycerate <=> 3-Phosphonooxypyruvate. Reaction R01513. No gene is listed for this step.
2. 3-Phosphonooxypyruvate <=> O-Phospho-L-serine. O-Phospho-L-serine + 2-Oxoglutarate <=> 3-Phosphonooxypyruvate + L-Glutamate (R04173, EC 2.6.1.52). Catalysed by phosphoserine aminotransferase: PSAT1 (102454056).
3. O-Phospho-L-serine => L-Serine. O-Phospho-L-serine + H2O <=> L-Serine + Orthophosphate (R00582, EC 3.1.3.3). Catalysed by phosphoserine phosphatase: PSPH (102456091).

## Further reactions
  Glycine => Glyoxylate. Glycine + H2O + Oxygen <=> Glyoxylate + Ammonia + Hydrogen peroxide (R00366, EC 1.4.3.3). Catalysed by D-amino-acid oxidase: DAO (102462192).
  Glycine <=> Sarcosine. S-Adenosyl-L-methionine + Glycine <=> S-Adenosyl-L-homocysteine + Sarcosine (R00367, EC 2.1.1.20). Catalysed by glycine N-methyltransferase: GNMT (102460961).
  Glycine <=> L-2-Amino-3-oxobutanoic acid. Acetyl-CoA + Glycine <=> CoA + L-2-Amino-3-oxobutanoic acid (R00371, EC 2.3.1.29). Catalysed by glycine C-acetyltransferase: GCAT (102462345).
  Aminoacetone => Methylglyoxal. Aminoacetone + H2O + Oxygen <=> Methylglyoxal + Ammonia + Hydrogen peroxide (R02529, EC 1.4.3.21, 1.4.3.4). Catalysed by monoamine oxidase: MAOA (102448543), 102458176; primary-amine oxidase: AOC3 (102463817), 102464074.
  Glycine <=> Glyoxylate. Glycine + 2-Oxoglutarate <=> Glyoxylate + L-Glutamate (R00372, EC 2.6.1.44). Catalysed by alanine-glyoxylate transaminase / (R)-3-amino-2-methylpropionate-pyruvate transaminase: AGXT2 (102449032); alanine-glyoxylate transaminase / serine-glyoxylate transaminase / serine-pyruvate transaminase: AGXT (106731855).
  Glycine => 5-Aminolevulinate. Succinyl-CoA + Glycine <=> 5-Aminolevulinate + CoA + CO2 (R00830, EC 2.3.1.37). Catalysed by 5-aminolevulinate synthase: ALAS1 (102460278).
  L-Threonine => 2-Oxobutanoate. L-Threonine <=> 2-Oxobutanoate + Ammonia (R00996, EC 4.3.1.19). Catalysed by threonine dehydratase: 102460488; L-serine/L-threonine ammonia-lyase: SDSL, 102454795.
  L-Threonine => L-2-Amino-3-oxobutanoic acid. L-Threonine + NAD+ <=> L-2-Amino-3-oxobutanoic acid + NADH + H+ (R01465, EC 1.1.1.103). Catalysed by threonine 3-dehydrogenase: 102451402.
  L-Serine <=> Hydroxypyruvate. L-Serine + Pyruvate <=> Hydroxypyruvate + L-Alanine (R00585, EC 2.6.1.51). Catalysed by alanine-glyoxylate transaminase / serine-glyoxylate transaminase / serine-pyruvate transaminase: AGXT.
  L-Serine <=> Glycine. L-Serine + Glyoxylate <=> Hydroxypyruvate + Glycine (R00588, EC 2.6.1.45). Catalysed by alanine-glyoxylate transaminase / serine-glyoxylate transaminase / serine-pyruvate transaminase: AGXT.
  L-Serine <=> D-Serine (R00589, EC 5.1.1.18). Catalysed by serine racemase: SRR (102452370).
  L-Serine => L-Cysteine. L-Serine + Hydrogen sulfide <=> L-Cysteine + H2O (R00891, EC 4.2.1.22). Catalysed by cystathionine beta-synthase: 102445047, 102444730.
  D-Glycerate <=> Hydroxypyruvate. D-Glycerate + NAD+ <=> Hydroxypyruvate + NADH + H+ (R01388, EC 1.1.1.81). Catalysed by glyoxylate/hydroxypyruvate reductase: GRHPR (102450557), 102450327.
  D-Glycerate <=> Hydroxypyruvate. D-Glycerate + NADP+ <=> Hydroxypyruvate + NADPH + H+ (R01392, EC 1.1.1.79, 1.1.1.81). Catalysed by glyoxylate/hydroxypyruvate reductase: GRHPR, 102450327.
  D-Glycerate => 2-Phospho-D-glycerate. D-Glycerate + ATP <=> 2-Phospho-D-glycerate + ADP (R08572, EC 2.7.1.165). Catalysed by glycerate 2-kinase: GLYCTK (102454533).
  2-Phospho-D-glycerate <=> 3-Phospho-D-glycerate (R01518, EC 5.4.2.11). Catalysed by 2,3-bisphosphoglycerate-dependent phosphoglycerate mutase: PGAM1 (102453933); bisphosphoglycerate/phosphoglycerate mutase: BPGM (102447629).

## Compounds on the reference map, across all species
CO2; Ammonia; Pyruvate; Glycine; Glyoxylate; L-Aspartate; L-Serine; L-Tryptophan; L-Cysteine; Tetrahydrofolate; 2-Oxobutanoate; Choline; 5,10-Methylenetetrahydrofolate; Hydroxypyruvate; L-Threonine; 3-Phospho-D-glycerate; Sarcosine; D-Glycerate; L-Homoserine; Creatine; 5-Aminolevulinate; L-Aspartate 4-semialdehyde; Methylglyoxal; Betaine aldehyde; Guanidinoacetate; 2-Phospho-D-glycerate; Betaine; D-Serine; 1,3-Diaminopropane; O-Phospho-L-serine; N,N-Dimethylglycine; O-Phospho-L-homoserine; [Protein]-S8-aminomethyldihydrolipoyllysine; Aminoacetone; Lipoylprotein; L-Cystathionine; Phosphatidylserine; Dihydrolipoylprotein; 4-Phospho-L-aspartate; (R)-1-Aminopropan-2-ol; 3-Phosphonooxypyruvate; L-2,4-Diaminobutanoate; L-2-Amino-3-oxobutanoic acid; L-Allothreonine; Ectoine; N(gamma)-Acetyldiaminobutyrate; 5-Hydroxyectoine; N(alpha)-Acetyl-L-2,4-diaminobutyrate

The pathway described above: Glycine, serine and threonine metabolism - Pelodiscus sinensis (Chinese soft-shelled turtle)
KEGG pathway pss00260
Class: Metabolism > Amino acid metabolism

Serine is derived from 3-phospho-D-glycerate, an intermediate of glycolysis, and glycine is derived from serine. Threonine is an essential amino acid, which animals cannot synthesize. In bacteria and plants, threonine is derived from aspartate.

## Modules complete in this genome
  Cysteine biosynthesis, homocysteine + serine => cysteine (M00338)
  Creatine pathway (M00047)
  Betaine biosynthesis, choline => betaine (M00555)
  Glycine cleavage system (M00621)
  Betaine metabolism, animals, betaine => glycine (M00974)

## Related pathways
  Glycolysis / Gluconeogenesis; Citrate cycle (TCA cycle); Purine metabolism; Alanine, aspartate and glutamate metabolism; Cysteine and methionine metabolism; Valine, leucine and isoleucine biosynthesis; Arginine and proline metabolism; D-Amino acid metabolism; Glycerophospholipid metabolism; Sphingolipid metabolism; Pyruvate metabolism; Glyoxylate and dicarboxylate metabolism; Propanoate metabolism; Porphyrin metabolism; Sulfur metabolism
